Zymoseptoria_brevis_gca_000966595.ASM96659v1-M-810.5470989025156 (icakin/zt-temperature-prothioconazole): Sphingolipid metabolism
Organism: Zymoseptoria brevis
24 reactions and 9 genes.
The model file names no subsystems; reactions are grouped by the subsystem or pathway that their identifiers have in BiGG, VMH, KEGG or MetaCyc, so a group may be only a fragment of its pathway.

1. acyl-CoA:sphingosine N-acyltransferase (2.3.1.24)
   tetracosanoyl-CoA + sphingosine(1+) -> coenzyme A(4-) + ceramide C (C24) + H+  (cytosol)
   Genes: KJX97341

2. acyl-CoA:sphingosine N-acyltransferase (2.3.1.24)
   hexacosanoyl-CoA + sphingosine(1+) -> coenzyme A(4-) + ceramide C (C26) + H+  (cytosol)
   Genes: KJX97341

3. dihydroceramide.ferrocytochrome b5:oxygen oxidoreductase (4.5-dehydrogenating) (1.14.19.17)
   ceramide C (C26) + 2 H+ + 2 ferrocytochrome b5 + 2 dioxygen -> ceramide D (C26) + H2O + 2 ferricytochrome b5  (cytosol)
   Genes: KJX95997

4. Palmitoyl-CoA:L-serine C-palmitoyltransferase (decarboxylating) (2.3.1.50)
   H+ + palmitoyl-CoA(4-) + L-serine zwitterion -> 3-dehydrosphinganinium(1+) + CO2 + coenzyme A(4-)  (cytosol)
   Genes: KJX95111

5. Sphinganine:NADP+ 3-oxidoreductase (1.1.1.102)
   3-dehydrosphinganinium(1+) + H+ + NADPH(4-) -> NADP(3-) + sphinganine(1+)  (cytosol)
   Genes: KJX95284

6. sphinganine,ferrocytochrome b5:oxygen oxidoreductase (C4-hydroxylating)(1.14.18.5)
   2 H+ + 2 ferrocytochrome b5 + dioxygen + sphinganine(1+) -> H2O + 2 ferricytochrome b5 + phytosphingosine(1+)  (cytosol)
   Genes: KJX95997 or KJY00784

7. acyl-CoA:sphingosine N-acyltransferase (2.3.1.24|2.3.1.291)
   phytosphingosine(1+) + tetracosanoyl-CoA -> ceramide B (C24) + coenzyme A(4-) + H+  (cytosol)
   Genes: KJX97341

8. dihydroceramide.ferrocytochrome b5:oxygen oxidoreductase (4.5-dehydrogenating) (1.14.19.17)
   ceramide B (C24) + 2 H+ + 2 ferrocytochrome b5 + dioxygen -> ceramide C (C24) + 3 H2O + 2 ferricytochrome b5  (cytosol)
   Genes: KJX95997

9. N-Acylsphingosine amidohydrolase (3.5.1.23)
   ceramide B (C24) + H2O -> phytosphingosine(1+) + lignocerate  (cytosol)
   Genes: KJX96726

10. acyl-CoA:sphingosine N-acyltransferase (2.3.1.24|2.3.1.291)
   hexacosanoyl-CoA + phytosphingosine(1+) -> ceramide B (C26) + coenzyme A(4-) + H+  (cytosol)
   Genes: KJX97341

11. dihydroceramide.ferrocytochrome b5:oxygen oxidoreductase (4.5-dehydrogenating) (1.14.19.17)
   ceramide B (C26) + 2 H+ + 2 ferrocytochrome b5 + dioxygen -> ceramide C (C26) + 3 H2O + 2 ferricytochrome b5  (cytosol)
   Genes: KJX95997

12. N-Acylsphingosine amidohydrolase (3.5.1.23)
   ceramide B (C26) + H2O -> cerotate + phytosphingosine(1+)  (cytosol)
   Genes: KJX96726

13. acyl-CoA:sphingosine N-acyltransferase (2.3.1.24)
   hexacosanoyl-CoA + sphinganine(1+) -> ceramide A (C26) + coenzyme A(4-) + H+  (cytosol)
   Genes: KJX97341

14. dihydroceramide.ferrocytochrome b5:oxygen oxidoreductase (4.5-dehydrogenating) (1.14.19.17)
   ceramide A (C26) + 2 ferrocytochrome c + dioxygen + 2 H+ -> ceramide C (C26) + 2 ferricytochrome c + 2 H2O  (cytosol)
   Genes: KJX95997

15. dihydroceramide.ferrocytochrome b5:oxygen oxidoreductase (4.5-dehydrogenating) (1.14.19.17)
   ceramide A (C26) + 2 H+ + 2 ferrocytochrome b5 + dioxygen -> ceramide B (C26) + H2O + 2 ferricytochrome b5  (cytosol)
   Genes: KJX95997

16. N-Acylsphingosine amidohydrolase (3.5.1.23)
   ceramide A (C26) + H2O -> cerotate + sphinganine(1+)  (cytosol)
   Genes: KJX96726

17. acyl-CoA:sphingosine N-acyltransferase (2.3.1.24|2.3.1.291)
   sphinganine(1+) + tetracosanoyl-CoA -> ceramide A (C24) + coenzyme A(4-) + H+  (cytosol)
   Genes: KJX97341

18. dihydroceramide.ferrocytochrome b5:oxygen oxidoreductase (4.5-dehydrogenating) (1.14.19.17)
   ceramide A (C24) + 2 ferrocytochrome c + dioxygen + 2 H+ -> ceramide C (C24) + 2 ferricytochrome c + 2 H2O  (cytosol)
   Genes: KJX95997

19. dihydroceramide.ferrocytochrome b5:oxygen oxidoreductase (4.5-dehydrogenating) (1.14.19.17)
   ceramide A (C24) + 2 H+ + 2 ferrocytochrome b5 + dioxygen -> ceramide B (C24) + H2O + 2 ferricytochrome b5  (cytosol)
   Genes: KJX95997

20. N-Acylsphingosine amidohydrolase (3.5.1.23)
   ceramide A (C24) + H2O -> sphinganine(1+) + lignocerate  (cytosol)
   Genes: KJX96726

21. ATP:sphinganine 1-phosphotransferase (2.7.1.91)
   ATP(4-) + sphinganine(1+) -> ADP(3-) + H+ + sphinganine 1-phosphate  (cytosol)
   Genes: KJX93876

22. 3-sn-phosphatidate phosphohydrolase (3.1.3.4)
   H2O + sphinganine 1-phosphate -> phosphate + sphinganine(1+)  (cytosol)
   Genes: KJX99127

23. Sphinganine-1-phosphate pamlmitaldehyde-lyase (4.1.2.27)
   sphinganine 1-phosphate -> O-phosphonatoethanaminium(1-) + hexadecanal  (cytosol)
   Genes: KJX94799

24. ATP:sphingosine 1-phosphotransferase (2.7.1.91)
   ATP(4-) + sphingosine(1+) -> ADP(3-) + H+ + sphingosine 1-phosphate(1-)  (cytosol)
   Genes: KJX93876

Genes: KJX95284, KJX95997, KJY00784, KJX97341, KJX95111, KJX93876, KJX99127, KJX96726, KJX94799